# Carubv10027660m.g targets

Organism: Capsella rubella
Source: PlantRegMap
Method: promoter scan with the factor's binding motif, no further support

Genes with the motif in their promoter (498):
Carubv10000236m.g, Carubv10000312m.g, Carubv10000368m.g, Carubv10000388m.g, Carubv10000429m.g, Carubv10000483m.g, Carubv10000488m.g, Carubv10000496m.g, Carubv10000615m.g, Carubv10000631m.g, Carubv10000751m.g, Carubv10000801m.g, Carubv10000849m.g, Carubv10000912m.g, Carubv10000968m.g, Carubv10000987m.g, Carubv10001009m.g, Carubv10001089m.g, Carubv10001146m.g, Carubv10001158m.g, Carubv10001171m.g, Carubv10001231m.g, Carubv10001244m.g, Carubv10001246m.g, Carubv10001502m.g,
Carubv10001534m.g, Carubv10001562m.g, Carubv10001566m.g, Carubv10001578m.g, Carubv10001596m.g, Carubv10001614m.g, Carubv10001677m.g, Carubv10001680m.g, Carubv10001740m.g, Carubv10001819m.g, Carubv10001934m.g, Carubv10001940m.g, Carubv10002031m.g, Carubv10002084m.g, Carubv10002110m.g, Carubv10002193m.g, Carubv10002266m.g, Carubv10002285m.g, Carubv10002287m.g, Carubv10002381m.g, Carubv10002651m.g, Carubv10002813m.g, Carubv10002994m.g, Carubv10003002m.g, Carubv10003041m.g,
Carubv10003054m.g, Carubv10003091m.g, Carubv10003127m.g, Carubv10003269m.g, Carubv10003405m.g, Carubv10003430m.g, Carubv10003434m.g, Carubv10003463m.g, Carubv10003503m.g, Carubv10003549m.g, Carubv10003603m.g, Carubv10003604m.g, Carubv10003651m.g, Carubv10003680m.g, Carubv10003731m.g, Carubv10003765m.g, Carubv10003767m.g, Carubv10003939m.g, Carubv10003963m.g, Carubv10003999m.g, Carubv10004059m.g, Carubv10004100m.g, Carubv10004154m.g, Carubv10004382m.g, Carubv10004387m.g,
Carubv10004477m.g, Carubv10004654m.g, Carubv10004672m.g, Carubv10004696m.g, Carubv10004823m.g, Carubv10004845m.g, Carubv10004931m.g, Carubv10004962m.g, Carubv10005062m.g, Carubv10005173m.g, Carubv10005206m.g, Carubv10005247m.g, Carubv10005278m.g, Carubv10005299m.g, Carubv10005331m.g, Carubv10005387m.g, Carubv10005397m.g, Carubv10005442m.g, Carubv10005478m.g, Carubv10005479m.g, Carubv10005481m.g, Carubv10005491m.g, Carubv10005497m.g, Carubv10005525m.g, Carubv10005561m.g,
Carubv10005582m.g, Carubv10005619m.g, Carubv10005662m.g, Carubv10005760m.g, Carubv10005830m.g, Carubv10005860m.g, Carubv10005869m.g, Carubv10005873m.g, Carubv10005874m.g, Carubv10005996m.g, Carubv10006031m.g, Carubv10006056m.g, Carubv10006157m.g, Carubv10006191m.g, Carubv10006269m.g, Carubv10006408m.g, Carubv10006478m.g, Carubv10006495m.g, Carubv10006531m.g, Carubv10006605m.g, Carubv10007015m.g, Carubv10007164m.g, Carubv10007247m.g, Carubv10007322m.g, Carubv10007469m.g,
Carubv10007496m.g, Carubv10007498m.g, Carubv10007505m.g, Carubv10007636m.g, Carubv10007653m.g, Carubv10007675m.g, Carubv10007775m.g, Carubv10007795m.g, Carubv10007842m.g, Carubv10007939m.g, Carubv10008037m.g, Carubv10008071m.g, Carubv10008126m.g, Carubv10008147m.g, Carubv10008175m.g, Carubv10008329m.g, Carubv10008683m.g, Carubv10008779m.g, Carubv10008811m.g, Carubv10008818m.g, Carubv10008842m.g, Carubv10008861m.g, Carubv10008891m.g, Carubv10008923m.g, Carubv10008976m.g,
Carubv10009056m.g, Carubv10009373m.g, Carubv10009378m.g, Carubv10009451m.g, Carubv10009471m.g, Carubv10009598m.g, Carubv10009663m.g, Carubv10009742m.g, Carubv10009856m.g, Carubv10009857m.g, Carubv10009881m.g, Carubv10010058m.g, Carubv10010268m.g, Carubv10010337m.g, Carubv10010342m.g, Carubv10010478m.g, Carubv10010576m.g, Carubv10010638m.g, Carubv10010895m.g, Carubv10010917m.g, Carubv10010934m.g, Carubv10011054m.g, Carubv10011076m.g, Carubv10011139m.g, Carubv10011199m.g,
Carubv10011209m.g, Carubv10011299m.g, Carubv10011335m.g, Carubv10011473m.g, Carubv10011523m.g, Carubv10011538m.g, Carubv10011565m.g, Carubv10011775m.g, Carubv10011781m.g, Carubv10011795m.g, Carubv10011877m.g, Carubv10011894m.g, Carubv10011901m.g, Carubv10011938m.g, Carubv10011963m.g, Carubv10011966m.g, Carubv10011993m.g, Carubv10012049m.g, Carubv10012208m.g, Carubv10012226m.g, Carubv10012311m.g, Carubv10012312m.g, Carubv10012321m.g, Carubv10012341m.g, Carubv10012345m.g,
Carubv10012366m.g, Carubv10012417m.g, Carubv10012422m.g, Carubv10012450m.g, Carubv10012543m.g, Carubv10012709m.g, Carubv10012784m.g, Carubv10012824m.g, Carubv10012898m.g, Carubv10013007m.g, Carubv10013070m.g, Carubv10013095m.g, Carubv10013284m.g, Carubv10013352m.g, Carubv10013359m.g, Carubv10013391m.g, Carubv10013551m.g, Carubv10013635m.g, Carubv10013641m.g, Carubv10013754m.g, Carubv10013785m.g, Carubv10013854m.g, Carubv10013888m.g, Carubv10014048m.g, Carubv10014108m.g,
Carubv10014257m.g, Carubv10014274m.g, Carubv10014342m.g, Carubv10014466m.g, Carubv10014488m.g, Carubv10014542m.g, Carubv10014556m.g, Carubv10014584m.g, Carubv10014626m.g, Carubv10014753m.g, Carubv10014773m.g, Carubv10014798m.g, Carubv10014824m.g, Carubv10014869m.g, Carubv10014915m.g, Carubv10014932m.g, Carubv10014969m.g, Carubv10014973m.g, Carubv10015051m.g, Carubv10015248m.g, Carubv10015273m.g, Carubv10015326m.g, Carubv10015331m.g, Carubv10015363m.g, Carubv10015371m.g,
Carubv10015412m.g, Carubv10015469m.g, Carubv10015512m.g, Carubv10015676m.g, Carubv10015727m.g, Carubv10015766m.g, Carubv10015867m.g, Carubv10015897m.g, Carubv10015906m.g, Carubv10015908m.g, Carubv10015969m.g, Carubv10016020m.g, Carubv10016096m.g, Carubv10016163m.g, Carubv10016189m.g, Carubv10016372m.g, Carubv10016380m.g, Carubv10016384m.g, Carubv10016476m.g, Carubv10016514m.g, Carubv10016516m.g, Carubv10016519m.g, Carubv10016581m.g, Carubv10016597m.g, Carubv10016642m.g,
Carubv10016664m.g, Carubv10016796m.g, Carubv10016913m.g, Carubv10016935m.g, Carubv10016960m.g, Carubv10017016m.g, Carubv10017034m.g, Carubv10017052m.g, Carubv10017083m.g, Carubv10017159m.g, Carubv10017191m.g, Carubv10017208m.g, Carubv10017393m.g, Carubv10017414m.g, Carubv10017425m.g, Carubv10017513m.g, Carubv10017549m.g, Carubv10017559m.g, Carubv10017597m.g, Carubv10017600m.g, Carubv10017626m.g, Carubv10017631m.g, Carubv10017641m.g, Carubv10017662m.g, Carubv10017664m.g,
Carubv10017693m.g, Carubv10017699m.g, Carubv10017751m.g, Carubv10017806m.g, Carubv10017880m.g, Carubv10017885m.g, Carubv10017902m.g, Carubv10017931m.g, Carubv10017960m.g, Carubv10018011m.g, Carubv10018030m.g, Carubv10018070m.g, Carubv10018099m.g, Carubv10018109m.g, Carubv10018131m.g, Carubv10018159m.g, Carubv10018166m.g, Carubv10018185m.g, Carubv10018364m.g, Carubv10018380m.g, Carubv10018387m.g, Carubv10018431m.g, Carubv10018471m.g, Carubv10018473m.g, Carubv10018516m.g,
Carubv10018518m.g, Carubv10018596m.g, Carubv10018597m.g, Carubv10018659m.g, Carubv10018688m.g, Carubv10018698m.g, Carubv10018766m.g, Carubv10018781m.g, Carubv10018830m.g, Carubv10018877m.g, Carubv10018900m.g, Carubv10018965m.g, Carubv10019003m.g, Carubv10019113m.g, Carubv10019114m.g, Carubv10019119m.g, Carubv10019122m.g, Carubv10019137m.g, Carubv10019178m.g, Carubv10019324m.g, Carubv10019396m.g, Carubv10019406m.g, Carubv10019443m.g, Carubv10019482m.g, Carubv10019485m.g,
Carubv10019542m.g, Carubv10019622m.g, Carubv10019674m.g, Carubv10019733m.g, Carubv10019864m.g, Carubv10019869m.g, Carubv10019933m.g, Carubv10020083m.g, Carubv10020132m.g, Carubv10020149m.g, Carubv10020153m.g, Carubv10020155m.g, Carubv10020211m.g, Carubv10020235m.g, Carubv10020297m.g, Carubv10020473m.g, Carubv10020477m.g, Carubv10020526m.g, Carubv10020532m.g, Carubv10020611m.g, Carubv10020631m.g, Carubv10020650m.g, Carubv10020662m.g, Carubv10020666m.g, Carubv10020723m.g,
Carubv10020736m.g, Carubv10020744m.g, Carubv10020760m.g, Carubv10020779m.g, Carubv10020852m.g, Carubv10020865m.g, Carubv10020893m.g, Carubv10020894m.g, Carubv10020913m.g, Carubv10020960m.g, Carubv10020967m.g, Carubv10021043m.g, Carubv10021196m.g, Carubv10021249m.g, Carubv10021329m.g, Carubv10021417m.g, Carubv10021467m.g, Carubv10021496m.g, Carubv10021687m.g, Carubv10021729m.g, Carubv10021850m.g, Carubv10021918m.g, Carubv10022273m.g, Carubv10022369m.g, Carubv10022427m.g,
Carubv10022445m.g, Carubv10022595m.g, Carubv10022616m.g, Carubv10022622m.g, Carubv10022702m.g, Carubv10022748m.g, Carubv10022825m.g, Carubv10022955m.g, Carubv10022958m.g, Carubv10022974m.g, Carubv10023006m.g, Carubv10023029m.g, Carubv10023095m.g, Carubv10023102m.g, Carubv10023173m.g, Carubv10023243m.g, Carubv10023368m.g, Carubv10023494m.g, Carubv10023506m.g, Carubv10023572m.g, Carubv10023608m.g, Carubv10023620m.g, Carubv10023674m.g, Carubv10023884m.g, Carubv10023926m.g,
Carubv10023995m.g, Carubv10024104m.g, Carubv10024207m.g, Carubv10024212m.g, Carubv10024247m.g, Carubv10024284m.g, Carubv10024325m.g, Carubv10024424m.g, Carubv10024442m.g, Carubv10024903m.g, Carubv10024952m.g, Carubv10024958m.g, Carubv10025033m.g, Carubv10025047m.g, Carubv10025135m.g, Carubv10025221m.g, Carubv10025245m.g, Carubv10025284m.g, Carubv10025323m.g, Carubv10025327m.g, Carubv10025351m.g, Carubv10025434m.g, Carubv10025466m.g, Carubv10025475m.g, Carubv10025634m.g,
Carubv10025669m.g, Carubv10025717m.g, Carubv10025837m.g, Carubv10025930m.g, Carubv10026014m.g, Carubv10026044m.g, Carubv10026271m.g, Carubv10026384m.g, Carubv10026386m.g, Carubv10026467m.g, Carubv10026589m.g, Carubv10026603m.g, Carubv10026653m.g, Carubv10026698m.g, Carubv10026825m.g, Carubv10026853m.g, Carubv10026910m.g, Carubv10026948m.g, Carubv10027011m.g, Carubv10027068m.g, Carubv10027117m.g, Carubv10027137m.g, Carubv10027246m.g, Carubv10027331m.g, Carubv10027390m.g,
Carubv10027434m.g, Carubv10027438m.g, Carubv10027530m.g, Carubv10027558m.g, Carubv10027560m.g, Carubv10027609m.g, Carubv10027657m.g, Carubv10027829m.g, Carubv10027879m.g, Carubv10027885m.g, Carubv10027917m.g, Carubv10027953m.g, Carubv10028017m.g, Carubv10028053m.g, Carubv10028086m.g, Carubv10028112m.g, Carubv10028119m.g, Carubv10028343m.g, Carubv10028436m.g, Carubv10028471m.g, Carubv10028537m.g, Carubv10028677m.g, Carubv10028702m.g
